Organism: Megamonas hypermegale NCTC10570, genome GCF_900187035.1 (Negativicutes); 6 of 8 orthologous groups of one pathway present.

- Zwf, Glucose-6-phosphate dehydrogenase (COG0364; EC 1.1.1.49): CKV65_RS03595 (WP_231922711.1, 461 aa)
  D-glucose 6-phosphate + NADP(+) = 6-phospho-D-glucono-1,5-lactone + NADPH + H(+)
- Gnd, 6-phosphogluconate dehydrogenase (COG0362; EC 1.1.1.44): CKV65_RS09860 (WP_027890635.1, 469 aa)
  6-phospho-D-gluconate + NADP(+) = D-ribulose 5-phosphate + CO2 + NADPH
- Rpe, Ribulose-5-phosphate 3-epimerase (COG0036; EC 5.1.3.1): CKV65_RS09310 (WP_027889057.1, 221 aa)
  D-ribulose 5-phosphate = D-xylulose 5-phosphate
- RpiB, Ribose 5-phosphate isomerase B (COG0698; EC 5.3.1.6): CKV65_RS06030 (WP_027890595.1, 148 aa)
  aldehydo-D-ribose 5-phosphate = D-ribulose 5-phosphate
- TktA, Transketolase (COG0021; EC 2.2.1.1): CKV65_RS06610 (WP_027889882.1, 661 aa)
  D-sedoheptulose 7-phosphate + D-glyceraldehyde 3-phosphate = aldehydo-D-ribose 5-phosphate + D-xylulose 5-phosphate
- TalB, Transaldolase (COG0176; EC 2.2.1.2): CKV65_RS05350 (WP_027889785.1, 225 aa)
  D-sedoheptulose 7-phosphate + D-glyceraldehyde 3-phosphate = D-erythrose 4-phosphate + beta-D-fructose 6-phosphate
Not found in this genome: Pgl (COG0363), RpiA (COG0120)

Pathway or system: Pentose phosphate pathway.
